Menaquinone biosynthesis in Lottia gigantea

Class: Quinol/quinone metabolism. Proteins placed by automatic annotation (unreviewed entries).

Other members. Genes: LOTGIDRAFT_116496 (V3ZVZ4)
